Pentose phosphate pathway in Thermoclostridium caenicola

Class: Carbohydrate degradation. Proteins placed by automatic annotation (unreviewed entries).

Sub-pathway: D-ribulose 5-phosphate from D-glucose 6-phosphate (oxidative stage)
Step 1 of 3: glucose-6-phosphate dehydrogenase (NADP(+)) (EC 1.1.1.49); glucose-6-phosphate dehydrogenase [NAD(P)(+)] (EC 1.1.1.363). Genes: zwf (SAMN05444373_100285, A0A1M6B6B5)
  D-glucose 6-phosphate + NADP(+) = 6-phospho-D-glucono-1,5-lactone + NADPH + H(+) [RHEA:15841]
Step 3 of 3: phosphogluconate dehydrogenase (NADP(+)-dependent, decarboxylating) (EC 1.1.1.44). Genes: SAMN05444373_100730 (A0A1M6DBY9)
  6-phospho-D-gluconate + NADP(+) = D-ribulose 5-phosphate + CO2 + NADPH [RHEA:10116]
